EMBL GEMs Erwinia oleae DAPP PG531: Nucleotide Salvage Pathway
Organism: Erwinia oleae DAPP PG531
135 reactions and 84 genes.
The model file names no subsystems; reactions are grouped by the subsystem or pathway that their identifiers have in BiGG, VMH, KEGG or MetaCyc, so a group may be only a fragment of its pathway.

reaction | equation | compartment | EC | gene rule | PMID
23PDE2pp: 2',3'-cyclic-nucleotide phosphodiesterase (UMP) (periplasm) | 2',3'-Cyclic UMP + H2O => 3'-UMP + H+ | periplasm | 3.1.4.16 | WP_034944490.1 | -
3NTD2pp: 3'-nucleotidase (UMP) (periplasm) | 3'-UMP + H2O => Phosphate + Uridine | periplasm | 3.1.3.6 | WP_034944490.1 | -
23PDE4pp: 2',3'-cyclic-nucleotide phosphodiesterase (CMP) (periplasm) | 2',3'-Cyclic CMP + H2O => 3'-cmp + H+ | periplasm | 3.1.4.16 | WP_034944490.1 | -
3NTD4pp: 3'-nucleotidase (CMP) (periplasm) | 3'-cmp + H2O => Cytidine + Phosphate | periplasm | 3.1.3.6 | WP_034944490.1 | -
23PDE7pp: 2',3'-cyclic-nucleotide phosphodiesterase (AMP) (periplasm) | 2',3'-Cyclic AMP + H2O => 3'-AMP + H+ | periplasm | 3.1.4.16 | WP_034944490.1 | -
3NTD7pp: 3'-nucleotidase (AMP) (periplasm) | 3'-AMP + H2O => Adenosine + Phosphate | periplasm | 3.1.3.6 | WP_034944490.1 | -
23PDE9pp: 2',3'-cyclic-nucleotide phosphodiesterase (GMP) (periplasm) | 2',3'-Cyclic GMP + H2O => 3'-GMP + H+ | periplasm | 3.1.4.16 | WP_034944490.1 | -
3NTD9pp: 3'-nucleotidase (GMP) (periplasm) | 3'-GMP + H2O => Guanosine + Phosphate | periplasm | 3.1.3.6 | WP_034944490.1 | -
ADK1: Adenylate kinase | AMP + ATP <=> 2 ADP | cytosol | 2.7.4.3 | WP_034912856.1 | -
ADK3: Adentylate kinase (GTP) | AMP + GTP <=> ADP + GDP | cytosol | 2.7.4.4 | WP_034912856.1 | -
ADNCYC: Adenylate cyclase | ATP => CAMP + Diphosphate | cytosol | 4.6.1.1 | WP_034918635.1 | -
PDE1: 3',5'-cyclic-nucleotide phosphodiesterase | CAMP + H2O => AMP + H+ | cytosol | 3.1.4.53 | WP_034944059.1 or WP_034944816.1 or WP_072016816.1 | -
ADPRDP: ADPribose diphosphatase | ADPribose + H2O => AMP + 2 H+ + Alpha-D-Ribose 5-phosphate | cytosol | 3.6.1.13 | WP_034917598.1 or WP_034943348.1 or WP_034946287.1 | -
AMPN: AMP nucleosidase | AMP + H2O => Adenine + Alpha-D-Ribose 5-phosphate | cytosol | 3.2.2.4 | WP_034915782.1 | -
ADPT: Adenine phosphoribosyltransferase | Adenine + 5-Phospho-alpha-D-ribose 1-diphosphate => AMP + Diphosphate | cytosol | 2.4.2.8 | WP_034946296.1 | -
PUNP1: Purine-nucleoside phosphorylase (Adenosine) | Adenosine + Phosphate <=> Adenine + Alpha-D-Ribose 1-phosphate | cytosol | 2.4.2.1 | WP_034912126.1 | -
PUNP2: Purine-nucleoside phosphorylase (Deoxyadenosine) | Deoxyadenosine + Phosphate <=> 2-Deoxy-D-ribose 1-phosphate + Adenine | cytosol | 2.4.2.1 | WP_034912126.1 | -
DURIPP: Deoxyuridine phosphorylase | Deoxyuridine + Phosphate <=> 2-Deoxy-D-ribose 1-phosphate + Uracil | cytosol | 2.4.2.4 | WP_034912126.1 or WP_034949028.1 | -
PUNP4: Purine-nucleoside phosphorylase (Deoxyguanosine) | Deoxyguanosine + Phosphate <=> 2-Deoxy-D-ribose 1-phosphate + Guanine | cytosol | 2.4.2.4 | WP_034912126.1 | -
PUNP6: Purine-nucleoside phosphorylase (Deoxyinosine) | Deoxyinosine + Phosphate <=> 2-Deoxy-D-ribose 1-phosphate + Hypoxanthine | cytosol | 2.4.2.4 | WP_034912126.1 | -
TMDPP: Thymidine phosphorylase | Phosphate + Thymidine <=> 2-Deoxy-D-ribose 1-phosphate + Thymine | cytosol | 2.4.2.4 | WP_034949028.1 | -
HXAND: Hypoxanthine dehydrogenase | H2O + Hypoxanthine + Nicotinamide adenine dinucleotide => H+ + Nicotinamide adenine dinucleotide - reduced + Xanthine | cytosol | 1.17.1.4 | WP_034945041.1 or WP_034949551.1 or WP_052118368.1 | -
PUNP7: Purine-nucleoside phosphorylase (Xanthosine) | Phosphate + Xanthosine <=> Alpha-D-Ribose 1-phosphate + Xanthine | cytosol | 2.4.2.1 | WP_034912126.1 | -
PUNP3: Purine-nucleoside phosphorylase (Guanosine) | Guanosine + Phosphate <=> Guanine + Alpha-D-Ribose 1-phosphate | cytosol | 2.4.2.15 | WP_034912126.1 | -
GUAPRT: Guanine phosphoribosyltransferase | Guanine + 5-Phospho-alpha-D-ribose 1-diphosphate => GMP + Diphosphate | cytosol | 2.4.2.8 | WP_034912572.1 or WP_034948462.1 | -
GK1: Guanylate kinase (GMP:ATP) | ATP + GMP <=> ADP + GDP | cytosol | 2.7.4.8 | WP_034918334.1 | -
NTD9: 5'-nucleotidase (GMP) | GMP + H2O => Guanosine + Phosphate | cytosol | 3.1.3.5 | WP_034943731.1 or WP_034945569.1 or WP_034946318.1 or WP_034950563.1 | -
GSNK: Guanosine kinase | ATP + Guanosine => ADP + GMP + H+ | cytosol | 2.7.1.73 | WP_034946280.1 | -
PUNP5: Purine-nucleoside phosphorylase (Inosine) | Inosine + Phosphate <=> Hypoxanthine + Alpha-D-Ribose 1-phosphate | cytosol | 2.4.2.15 | WP_034912126.1 | -
HXPRT: Hypoxanthine phosphoribosyltransferase (Hypoxanthine) | Hypoxanthine + 5-Phospho-alpha-D-ribose 1-diphosphate => IMP + Diphosphate | cytosol | 2.4.2.8 | WP_034912572.1 or WP_034948462.1 | -
NTD11: 5'-nucleotidase (IMP) | H2O + IMP => Inosine + Phosphate | cytosol | 3.1.3.5 | WP_034943731.1 or WP_034945569.1 or WP_034946318.1 or WP_034950563.1 | -
INSH: Inosine hydrolase | H2O + Inosine => Hypoxanthine + D-Ribose | cytosol | 3.2.2.8 | WP_034950246.1 | -
INSK: Insosine kinase | ATP + Inosine => ADP + H+ + IMP | cytosol | 2.7.1.73 | WP_034946280.1 | -
PYNP2r: Pyrimidine-nucleoside phosphorylase (uracil) | Phosphate + Uridine <=> Alpha-D-Ribose 1-phosphate + Uracil | cytosol | 2.4.2.3 | WP_034949360.1 | -
UPPRT: Uracil phosphoribosyltransferase | 5-Phospho-alpha-D-ribose 1-diphosphate + Uracil => Diphosphate + UMP | cytosol | 2.4.2.9 | WP_034916338.1 | -
NTD2: 5'-nucleotidase (UMP) | H2O + UMP => Phosphate + Uridine | cytosol | 3.1.3.5 | WP_034912030.1 or WP_034943731.1 or WP_034945569.1 or WP_034946318.1 or WP_034949461.1 or WP_034950563.1 | -
URIK2: Uridine kinase (GTP:Uridine) | GTP + Uridine => GDP + H+ + UMP | cytosol | 2.7.1.48 | WP_034943040.1 | -
UMPK: UMP kinase | ATP + UMP <=> ADP + UDP | cytosol | 2.7.4.4 | WP_034912451.1 or WP_034913800.1 | -
XAND: Xanthine dehydrogenase | H2O + Nicotinamide adenine dinucleotide + Xanthine => H+ + Nicotinamide adenine dinucleotide - reduced + Urate | cytosol | 1.17.1.4 | WP_034945041.1 or WP_034949551.1 or WP_052118368.1 | -
XPPT: Xanthine phosphoribosyltransferase | 5-Phospho-alpha-D-ribose 1-diphosphate + Xanthine => Diphosphate + Xanthosine 5'-phosphate | cytosol | 2.4.2.8 | WP_034912572.1 | -
NTD10: 5'-nucleotidase (XMP) | H2O + Xanthosine 5'-phosphate => Phosphate + Xanthosine | cytosol | 3.1.3.5 | WP_034943731.1 or WP_034945569.1 or WP_034946318.1 or WP_034950563.1 | -
XTSNH: Xanthosine hydrolase | H2O + Xanthosine => D-Ribose + Xanthine | cytosol | 3.2.2.1 | WP_034950246.1 | -
AP4AS: Ap4A synthetase | 2 ATP + H+ => P1,P4-Bis(5'-adenosyl) tetraphosphate + Diphosphate | cytosol | 2.7.7 | WP_034950888.1 | -
AP4AH: Ap4A hydrolase | P1,P4-Bis(5'-adenosyl) tetraphosphate + H2O => 2 ADP + 2 H+ | cytosol | 3.6.1.41 | WP_034912200.1 | -
ATPHs: ATP amine hydrolysis (spontaneous) | ATP + H+ + H2O => ITP + Ammonium | cytosol | 3.5.4.18 | none (spontaneous) | -
ADK4: Adentylate kinase (ITP) | AMP + ITP <=> ADP + IDP | cytosol | - | WP_034912856.1 | -
NTP10: Nucleoside-triphosphatase (ITP) | H2O + ITP => H+ + IDP + Phosphate | cytosol | 3.6.1.5 | WP_034948332.1 or WP_034949042.1 | -
NTPP9: Nucleoside triphosphate pyrophosphorylase (itp) | H2O + ITP => H+ + IMP + Diphosphate | cytosol | 3.6.1.8 | WP_034944706.1 | -
CSND: Cytosine deaminase | Cytosine + H+ + H2O => Ammonium + Uracil | cytosol | 3.5.4.1 | WP_072016879.1 | -
CYTK1: Cytidylate kinase (CMP) | ATP + CMP <=> ADP + CDP | cytosol | 2.7.4.25 | WP_034913800.1 | -
NDPK3: Nucleoside-diphosphate kinase (ATP:CDP) | ATP + CDP <=> ADP + CTP | cytosol | 2.7.4.6 | WP_034912856.1 or WP_034949904.1 | -
NTP5: Nucleoside-triphosphatase (CTP) | CTP + H2O => CDP + H+ + Phosphate | cytosol | 3.6.1.5 | WP_034948332.1 | -
RNDR3: Ribonucleoside-diphosphate reductase (CDP) | CDP + Reduced thioredoxin => DCDP + H2O + Oxidized thioredoxin | cytosol | 1.17.4.1 | WP_034916492.1 or WP_034918593.1 or (WP_034916063.1 and WP_034944357.1) or (WP_034949975.1 and WP_072016921.1) or (WP_034916063.1 and WP_034916492.1 and WP_034944357.1) or (WP_034916063.1 and WP_034918593.1 and WP_034944357.1) | -
CYTK2: Cytidylate kinase (dCMP) | ATP + DCMP <=> ADP + DCDP | cytosol | 2.7.4.25 | WP_034913800.1 | -
NDPK7: Nucleoside-diphosphate kinase (ATP:dCDP) | ATP + DCDP <=> ADP + DCTP | cytosol | 2.7.4.6 | WP_034912856.1 or WP_034949904.1 | -
DCTPD: DCTP deaminase | DCTP + H+ + H2O => DUTP + Ammonium | cytosol | 3.5.4.13 | WP_034915902.1 | -
DUTPDP: DUTP diphosphatase | DUTP + H2O => DUMP + H+ + Diphosphate | cytosol | 3.6.1.23 | WP_034943159.1 | -
NTD1: 5'-nucleotidase (dUMP) | DUMP + H2O => Deoxyuridine + Phosphate | cytosol | 3.1.3.89 | WP_034912030.1 or WP_034916115.1 or WP_034943731.1 or WP_034945569.1 or WP_034946318.1 or WP_034949461.1 or WP_034950563.1 | -
DURIK1: Deoxyuridine kinase (ATP:Deoxyuridine) | ATP + Deoxyuridine => ADP + DUMP + H+ | cytosol | 2.7.1.21 | WP_034915187.1 | -
TMDS: Thymidylate synthase | DUMP + 5,10-Methylenetetrahydrofolate => 7,8-Dihydrofolate + DTMP | cytosol | 2.1.1.45 | WP_034946357.1 or WP_034946792.1 | -
DTMPK: DTMP kinase | ATP + DTMP <=> ADP + DTDP | cytosol | 2.7.4.9 | WP_034944150.1 | -
NDPK4: Nucleoside-diphosphate kinase (ATP:dTDP) | ATP + DTDP <=> ADP + DTTP | cytosol | 2.7.4.6 | WP_034912856.1 or WP_034949904.1 | -
NTPP7: Nucleoside triphosphate pyrophosphorylase (dttp) | DTTP + H2O => DTMP + H+ + Diphosphate | cytosol | 3.6.1.19 | WP_034946718.1 | -
NTD5: 5'-nucleotidase (dTMP) | DTMP + H2O => Phosphate + Thymidine | cytosol | 3.1.3.89 | WP_034912030.1 or WP_034916115.1 or WP_034943731.1 or WP_034945569.1 or WP_034946318.1 or WP_034949461.1 or WP_034950563.1 | -
TMDK1: Thymidine kinase (ATP:thymidine) | ATP + Thymidine => ADP + DTMP + H+ | cytosol | 2.7.1.21 | WP_034915187.1 | -
URIDK2r: Uridylate kinase (dUMP) | ATP + DUMP <=> ADP + DUDP | cytosol | 2.7.4.9 | WP_034912451.1 | -
NDPK6: Nucleoside-diphosphate kinase (ATP:dUDP) | ATP + DUDP <=> ADP + DUTP | cytosol | 2.7.4.6 | WP_034912856.1 or WP_034949904.1 | -
NTPP3: Nucleoside triphosphate pyrophosphorylase (dctp) | DCTP + H2O => DCMP + H+ + Diphosphate | cytosol | 3.6.1.65 | WP_034946287.1 or WP_034946718.1 | -
NTD3: 5'-nucleotidase (dCMP) | DCMP + H2O => Deoxycytidine + Phosphate | cytosol | 3.1.3.89 | WP_034916115.1 or WP_034943731.1 or WP_034945569.1 or WP_034946318.1 or WP_034950563.1 | -
DCYTD: Deoxycytidine deaminase | Deoxycytidine + H+ + H2O => Deoxyuridine + Ammonium | cytosol | 3.5.4.5 | WP_034943019.1 | -
RNDR3b: Ribonucleoside-diphosphate reductase (CDP) (glutaredoxin) | CDP + Glutaredoxin (reduced) => DCDP + Glutaredoxin (oxidized) + H2O | cytosol | - | (WP_034913715.1 and WP_034949975.1 and WP_072016921.1) or (WP_034914546.1 and WP_034949975.1 and WP_072016921.1) or (WP_034943195.1 and WP_034949975.1 and WP_072016921.1) or (WP_034946347.1 and WP_034949975.1 and WP_072016921.1) | -
NTPP4: Nucleoside triphosphate pyrophosphorylase (ctp) | CTP + H2O => CMP + H+ + Diphosphate | cytosol | 3.6.1.8 | WP_034946287.1 or WP_034946718.1 | -
RNTR3: Ribonucleoside triphosphate reductase  CTP | CTP + Reduced thioredoxin => DCTP + H2O + Oxidized thioredoxin | cytosol | 1.17.4.2 | WP_034943740.1 | -
RNTR3c: Ribonucleoside-triphosphate reductase (CTP) (flavodoxin) | CTP + Flavodoxin (reduced) - obsolete => DCTP + H2O + Flavodoxin (oxidized) - obsolete | cytosol | - | (WP_034913380.1 and WP_034943740.1) or (WP_034916766.1 and WP_034943740.1) or (WP_034913380.1 and WP_034943221.1 and WP_034943738.1 and WP_034943740.1) or (WP_034916766.1 and WP_034943221.1 and WP_034943738.1 and WP_034943740.1) | -
RNTR3c2: Ribonucleoside-triphosphate reductase (CTP) (flavodoxin) | CTP + 2 Flavodoxin reduced + 2 H+ => DCTP + 2 Flavodoxin semi oxidized + H2O | cytosol | - | (WP_034913380.1 and WP_034943740.1) or (WP_034916766.1 and WP_034943740.1) or (WP_034913380.1 and WP_034943221.1 and WP_034943738.1 and WP_034943740.1) or (WP_034916766.1 and WP_034943221.1 and WP_034943738.1 and WP_034943740.1) | -
DGUNC: Diguanylate cyclase | 2 GTP => 2 Diphosphate + Cyclic diguanosine monophosphate | cytosol | - | WP_001157751.1 or WP_017802604.1 or WP_034912262.1 or WP_034943371.1 or WP_034945807.1 or WP_034945910.1 or WP_034948272.1 or WP_034950230.1 or WP_034951118.1 or WP_052118390.1 or WP_084089673.1 or WP_084089767.1 | -
GTPHs: GTP amine hydrolysis (spontaneous) | GTP + H+ + H2O => Ammonium + XTP | cytosol | - | none (spontaneous) | -
NTPP11: Nucleoside triphosphate pyrophosphorylase (xtp) | H2O + XTP => H+ + Diphosphate + Xanthosine 5'-phosphate | cytosol | 3.6.1.66 | WP_034944706.1 | -
LDGUNPD: Linear diguanylate phosphodiesterase | H2O + 5-Phosphoguanylyl(3->5)guanosine => 2 GMP + H+ | cytosol | - | - | -
MSAR: Malonic semialdehyde reductase | H+ + Malonate semialdehyde + Nicotinamide adenine dinucleotide phosphate - reduced => 3-Hydroxypropanoate + Nicotinamide adenine dinucleotide phosphate | cytosol | 1.1.1.298 | WP_034944281.1 or WP_052118407.1 | -
NDPK1: Nucleoside-diphosphate kinase (ATP:GDP) | ATP + GDP <=> ADP + GTP | cytosol | 2.7.4.6 | WP_034912856.1 or WP_034949904.1 | -
NDPK2: Nucleoside-diphosphate kinase (ATP:UDP) | ATP + UDP <=> ADP + UTP | cytosol | 2.7.4.6 | WP_034912856.1 or WP_034949904.1 | -
NTPP8: Nucleoside triphosphate pyrophosphorylase (utp) | H2O + UTP => H+ + Diphosphate + UMP | cytosol | 3.6.1.8 | WP_034946718.1 | -
RNTR4: Ribonucleoside triphosphate reductase  UTP | Reduced thioredoxin + UTP => DUTP + H2O + Oxidized thioredoxin | cytosol | 1.17.4.2 | WP_034943740.1 | -
RNTR4c: Ribonucleoside-triphosphate reductase (UTP) (flavodoxin) | UTP + Flavodoxin (reduced) - obsolete => DUTP + H2O + Flavodoxin (oxidized) - obsolete | cytosol | - | (WP_034913380.1 and WP_034943740.1) or (WP_034916766.1 and WP_034943740.1) or (WP_034913380.1 and WP_034943221.1 and WP_034943738.1 and WP_034943740.1) or (WP_034916766.1 and WP_034943221.1 and WP_034943738.1 and WP_034943740.1) | -
RNTR4c2: Ribonucleoside-triphosphate reductase (UTP) (flavodoxin) | 2 Flavodoxin reduced + 2 H+ + UTP => DUTP + 2 Flavodoxin semi oxidized + H2O | cytosol | - | (WP_034913380.1 and WP_034943740.1) or (WP_034916766.1 and WP_034943740.1) or (WP_034913380.1 and WP_034943221.1 and WP_034943738.1 and WP_034943740.1) or (WP_034916766.1 and WP_034943221.1 and WP_034943738.1 and WP_034943740.1) | -
NNATr: Nicotinate-nucleotide adenylyltransferase | ATP + H+ + Nicotinate D-ribonucleotide <=> Deamino-NAD+ + Diphosphate | cytosol | 2.7.7.18 | WP_034913317.1 | -
NTD10pp: 5'-nucleotidase (XMP) | H2O + Xanthosine 5'-phosphate => Phosphate + Xanthosine | periplasm | 3.1.3.5 | WP_034946318.1 or WP_084089801.1 | -
NTD11pp: 5'-nucleotidase (IMP) | H2O + IMP => Inosine + Phosphate | periplasm | 3.1.3.5 | WP_034946318.1 or WP_084089801.1 | -
NTD12pp: 5'-nucleotidase (dIMP) (periplasm) | DIMP + H2O => Deoxyinosine + Phosphate | periplasm | - | WP_034946318.1 or WP_084089801.1 | -
NTD1pp: 5'-nucleotidase (dUMP) | DUMP + H2O => Deoxyuridine + Phosphate | periplasm | 3.1.3.89 | WP_034946318.1 or WP_084089801.1 | -
NTD2pp: 5'-nucleotidase (UMP) | H2O + UMP => Phosphate + Uridine | periplasm | 3.1.3.5 | WP_034946318.1 or WP_084089801.1 | -
NTD3pp: 5'-nucleotidase (dCMP) | DCMP + H2O => Deoxycytidine + Phosphate | periplasm | 3.1.3.89 | WP_034946318.1 or WP_084089801.1 | -
NTD4: 5'-nucleotidase (CMP) | CMP + H2O => Cytidine + Phosphate | cytosol | 3.1.3.91 | WP_034943731.1 or WP_034945569.1 or WP_034946318.1 or WP_034950563.1 | -
CYTD: Cytidine deaminase | Cytidine + H+ + H2O => Ammonium + Uridine | cytosol | 3.5.4.5 | WP_034943019.1 | -
CYTDK2: Cytidine kinase (GTP) | Cytidine + GTP => CMP + GDP + H+ | cytosol | 2.7.1.48 | WP_034943040.1 | -
NTD4pp: 5'-nucleotidase (CMP) | CMP + H2O => Cytidine + Phosphate | periplasm | 3.1.3.91 | WP_034946318.1 or WP_084089801.1 | -
NTD5pp: 5'-nucleotidase (dTMP) | DTMP + H2O => Phosphate + Thymidine | periplasm | 3.1.3.89 | WP_034946318.1 or WP_084089801.1 | -
NTD6pp: 5'-nucleotidase (dAMP) | DAMP + H2O => Deoxyadenosine + Phosphate | periplasm | 3.1.3.89 | WP_034946318.1 or WP_084089801.1 | -
NTD7: 5'-nucleotidase (AMP) | AMP + H2O => Adenosine + Phosphate | cytosol | 3.1.3.5 | WP_034943731.1 or WP_034945569.1 or WP_034946318.1 or WP_034950563.1 | -
ADA: Adenosine deaminase | Adenosine + H+ + H2O => Inosine + Ammonium | cytosol | 3.5.4.4 | WP_034944329.1 | -
ADNK1: Adenosine kinase | Adenosine + ATP => ADP + AMP + H+ | cytosol | 2.7.1.74 | WP_034912856.1 | -
NTD7pp: 5'-nucleotidase (AMP) | AMP + H2O => Adenosine + Phosphate | periplasm | 3.1.3.5 | WP_034946318.1 or WP_084089801.1 | -
NTD8pp: 5'-nucleotidase (dGMP) | DGMP + H2O => Deoxyguanosine + Phosphate | periplasm | 3.1.3.89 | WP_034946318.1 or WP_084089801.1 | -
NTD9pp: 5'-nucleotidase (GMP) | GMP + H2O => Guanosine + Phosphate | periplasm | 3.1.3.5 | WP_034946318.1 or WP_084089801.1 | -
NTP3: Nucleoside-triphosphatase (GTP) | GTP + H2O => GDP + H+ + Phosphate | cytosol | 3.6.5.6 | WP_034948332.1 | -
NTP3pp: Nucleoside-triphosphatase (GTP) (periplasm) | GTP + H2O => GDP + H+ + Phosphate | periplasm | 3.6.5.6 | - | -
NTPP2: Nucleoside triphosphate pyrophosphorylase (gtp) | GTP + H2O => GMP + H+ + Diphosphate | cytosol | 3.6.1.8 | WP_034945677.1 or WP_034946718.1 | -
NTPP6: Nucleoside triphosphate pyrophosphorylase (atp) | ATP + H2O => AMP + H+ + Diphosphate | cytosol | 3.6.1.8 | WP_034946718.1 | -
NTPTP2: Nucleoside triphosphate tripolyhydrolase | GTP + H2O => Guanosine + Inorganic triphosphate | cytosol | - | WP_034949431.1 | -
RNDR1: Ribonucleoside-diphosphate reductase (ADP) | ADP + Reduced thioredoxin => DADP + H2O + Oxidized thioredoxin | cytosol | 1.17.4.1 | WP_034916492.1 or WP_034918593.1 or (WP_034916063.1 and WP_034944357.1) or (WP_034916063.1 and WP_034916492.1 and WP_034944357.1) or (WP_034916063.1 and WP_034918593.1 and WP_034944357.1) | -
DADK: Deoxyadenylate kinase | ATP + DAMP <=> ADP + DADP | cytosol | 2.7.4.3 | WP_034912856.1 or WP_034943316.1 | -
NDPK8: Nucleoside-diphosphate kinase (ATP:dADP) | ATP + DADP <=> ADP + DATP | cytosol | 2.7.4.6 | WP_034912856.1 or WP_034949904.1 | -
DATPHs: DATP amine hydrolysis (spontaneous) | DATP + H+ + H2O => DITP + Ammonium | cytosol | - | none (spontaneous) | -
NTPP10: Nucleoside triphosphate pyrophosphorylase (ditp) | DITP + H2O => DIMP + H+ + Diphosphate | cytosol | 3.6.1.66 | WP_034944706.1 | -
NTD12: 5'-nucleotidase (dIMP) | DIMP + H2O => Deoxyinosine + Phosphate | cytosol | - | WP_034916115.1 or WP_034950563.1 | -
NTPP5: Nucleoside triphosphate pyrophosphorylase (datp) | DATP + H2O => DAMP + H+ + Diphosphate | cytosol | 3.6.1.19 | WP_034946718.1 or WP_034949269.1 | -
NTD6: 5'-nucleotidase (dAMP) | DAMP + H2O => Deoxyadenosine + Phosphate | cytosol | 3.1.3.89 | WP_034916115.1 or WP_034943731.1 or WP_034945569.1 or WP_034946318.1 or WP_034950563.1 | -
DADA: Deoxyadenosine deaminase | Deoxyadenosine + H+ + H2O => Deoxyinosine + Ammonium | cytosol | 3.5.4.4 | WP_034944329.1 | -
RNDR1b: Ribonucleoside-diphosphate reductase (ADP) (glutaredoxin) | ADP + Glutaredoxin (reduced) => DADP + Glutaredoxin (oxidized) + H2O | cytosol | - | (WP_034913715.1 and WP_034949975.1 and WP_072016921.1) or (WP_034914546.1 and WP_034949975.1 and WP_072016921.1) or (WP_034943195.1 and WP_034949975.1 and WP_072016921.1) or (WP_034946347.1 and WP_034949975.1 and WP_072016921.1) | -
RNDR2: Ribonucleoside-diphosphate reductase (GDP) | GDP + Reduced thioredoxin => DGDP + H2O + Oxidized thioredoxin | cytosol | 1.17.4.1 | WP_034916492.1 or WP_034918593.1 or (WP_034916063.1 and WP_034944357.1) or (WP_034916063.1 and WP_034916492.1 and WP_034944357.1) or (WP_034916063.1 and WP_034918593.1 and WP_034944357.1) | -
DGK1: Deoxyguanylate kinase (dGMP:ATP) | ATP + DGMP <=> ADP + DGDP | cytosol | 2.7.4.8 | WP_034918334.1 | -
NDPK5: Nucleoside-diphosphate kinase (ATP:dGDP) | ATP + DGDP <=> ADP + DGTP | cytosol | 2.7.4.6 | WP_034912856.1 or WP_034949904.1 | -
NTPP1: Nucleoside triphosphate pyrophosphorylase (dgtp) | DGTP + H2O => DGMP + H+ + Diphosphate | cytosol | 3.6.1.19 | WP_034945677.1 or WP_034946718.1 | -
NTD8: 5'-nucleotidase (dGMP) | DGMP + H2O => Deoxyguanosine + Phosphate | cytosol | 3.1.3.89 | WP_034916115.1 or WP_034943731.1 or WP_034945569.1 or WP_034946318.1 or WP_034950563.1 | -
NTPTP1: Nucleoside triphosphate tripolyhydrolase | DGTP + H2O => Deoxyguanosine + Inorganic triphosphate | cytosol | 3.1.5.1 | WP_034949431.1 | -
RNDR2b: Ribonucleoside-diphosphate reductase (GDP) (glutaredoxin) | GDP + Glutaredoxin (reduced) => DGDP + Glutaredoxin (oxidized) + H2O | cytosol | - | (WP_034913715.1 and WP_034949975.1 and WP_072016921.1) or (WP_034914546.1 and WP_034949975.1 and WP_072016921.1) or (WP_034943195.1 and WP_034949975.1 and WP_072016921.1) or (WP_034946347.1 and WP_034949975.1 and WP_072016921.1) | -
RNDR4: Ribonucleoside-diphosphate reductase (UDP) | Reduced thioredoxin + UDP => DUDP + H2O + Oxidized thioredoxin | cytosol | 1.17.4.1 | WP_034916492.1 or WP_034918593.1 or (WP_034916063.1 and WP_034944357.1) or (WP_034916063.1 and WP_034916492.1 and WP_034944357.1) or (WP_034916063.1 and WP_034918593.1 and WP_034944357.1) | -
RNDR4b: Ribonucleoside-diphosphate reductase (UDP) (glutaredoxin) | Glutaredoxin (reduced) + UDP => DUDP + Glutaredoxin (oxidized) + H2O | cytosol | - | (WP_034913715.1 and WP_034949975.1 and WP_072016921.1) or (WP_034914546.1 and WP_034949975.1 and WP_072016921.1) or (WP_034943195.1 and WP_034949975.1 and WP_072016921.1) or (WP_034946347.1 and WP_034949975.1 and WP_072016921.1) | -
RNTR1: Ribonucleoside triphosphate reductase  ATP | ATP + Reduced thioredoxin => DATP + H2O + Oxidized thioredoxin | cytosol | 1.17.4.2 | WP_034943740.1 | -
RNTR1c: Ribonucleoside-triphosphate reductase (ATP) (flavodoxin) | ATP + Flavodoxin (reduced) - obsolete => DATP + H2O + Flavodoxin (oxidized) - obsolete | cytosol | - | (WP_034913380.1 and WP_034943740.1) or (WP_034916766.1 and WP_034943740.1) or (WP_034913380.1 and WP_034943221.1 and WP_034943738.1 and WP_034943740.1) or (WP_034916766.1 and WP_034943221.1 and WP_034943738.1 and WP_034943740.1) | -
RNTR1c2: Ribonucleoside-triphosphate reductase (ATP) (flavodoxin) | ATP + 2 Flavodoxin reduced + 2 H+ => DATP + 2 Flavodoxin semi oxidized + H2O | cytosol | - | (WP_034913380.1 and WP_034943740.1) or (WP_034916766.1 and WP_034943740.1) or (WP_034913380.1 and WP_034943221.1 and WP_034943738.1 and WP_034943740.1) or (WP_034916766.1 and WP_034943221.1 and WP_034943738.1 and WP_034943740.1) | -
RNTR2: Ribonucleoside triphosphate reductase  GTP | GTP + Reduced thioredoxin => DGTP + H2O + Oxidized thioredoxin | cytosol | 1.17.4.2 | WP_034943740.1 | -
RNTR2c: Ribonucleoside-triphosphate reductase (GTP) (flavodoxin) | GTP + Flavodoxin (reduced) - obsolete => DGTP + H2O + Flavodoxin (oxidized) - obsolete | cytosol | - | (WP_034913380.1 and WP_034943740.1) or (WP_034916766.1 and WP_034943740.1) or (WP_034913380.1 and WP_034943221.1 and WP_034943738.1 and WP_034943740.1) or (WP_034916766.1 and WP_034943221.1 and WP_034943738.1 and WP_034943740.1) | -
RNTR2c2: Ribonucleoside-triphosphate reductase (GTP) (flavodoxin) | 2 Flavodoxin reduced + GTP + 2 H+ => DGTP + 2 Flavodoxin semi oxidized + H2O | cytosol | - | (WP_034913380.1 and WP_034943740.1) or (WP_034916766.1 and WP_034943740.1) or (WP_034913380.1 and WP_034943221.1 and WP_034943738.1 and WP_034943740.1) or (WP_034916766.1 and WP_034943221.1 and WP_034943738.1 and WP_034943740.1) | -

Genes: WP_034944490.1, WP_034944329.1, WP_034912856.1, WP_034918635.1, WP_034917598.1, WP_034943348.1, WP_034946287.1, WP_034946296.1, WP_034915782.1, WP_034912200.1, WP_034950888.1, WP_072016879.1, WP_034943019.1, WP_034943040.1, WP_034913800.1, WP_034943316.1, WP_034915902.1, WP_034918334.1, WP_001157751.1, WP_017802604.1, WP_034912262.1, WP_034943371.1, WP_034945807.1, WP_034945910.1, WP_034948272.1, WP_034950230.1, WP_034951118.1, WP_052118390.1, WP_084089673.1, WP_084089767.1, WP_034944150.1, WP_034915187.1, WP_034912126.1, WP_034949028.1, WP_034943159.1, WP_034946280.1, WP_034912572.1, WP_034948462.1, WP_034945041.1, WP_034949551.1, WP_052118368.1, WP_034950246.1, WP_034944281.1, WP_052118407.1, WP_034949904.1, WP_034913317.1, WP_034912030.1, WP_034916115.1, WP_034943731.1, WP_034945569.1, WP_034946318.1, WP_034949461.1, WP_034950563.1, WP_084089801.1, WP_034948332.1, WP_034949042.1, WP_034945677.1, WP_034946718.1, WP_034944706.1, WP_034949269.1, WP_034949431.1, WP_034944059.1, WP_034944816.1, WP_072016816.1, WP_034949360.1, WP_034916492.1, WP_034918593.1, WP_034916063.1, WP_034944357.1, WP_034913715.1, WP_034949975.1, WP_072016921.1, WP_034914546.1, WP_034943195.1, WP_034946347.1, WP_034943740.1, WP_034913380.1, WP_034916766.1, WP_034943221.1, WP_034943738.1, WP_034946357.1, WP_034946792.1, WP_034912451.1, WP_034916338.1